DUMP biosynthesis in Segniliparus rugosus ATCC BAA-974

Class: Pyrimidine metabolism. Proteins placed by automatic annotation (unreviewed entries).

Sub-pathway: dUMP from dCTP
Step 1 of 1: dCTP deaminase (dUMP-forming) (EC 3.5.4.30). Genes: dcd (HMPREF9336_00909, E5XN39)
  dCTP + 2 H2O = dUMP + NH4(+) + diphosphate [RHEA:19205]

Sub-pathway: dUMP from dCTP (dUTP route)
Step 2 of 2: dUTP diphosphatase (EC 3.6.1.23). Genes: dut (HMPREF9336_00660, E5XME0)
  dUTP + H2O = dUMP + diphosphate + H(+) [RHEA:10248]
